# LOC105171122 targets

Organism: Sesamum indicum
Source: PlantRegMap
Method: promoter scan with the factor's binding motif, no further support

Genes with the motif in their promoter (1608):
LOC105155175, LOC105155181, LOC105155191, LOC105155193, LOC105155200, LOC105155204, LOC105155216, LOC105155223, LOC105155286, LOC105155322, LOC105155327, LOC105155358, LOC105155395, LOC105155411, LOC105155455, LOC105155458, LOC105155511, LOC105155576, LOC105155621, LOC105155675, LOC105155709, LOC105155719, LOC105155723, LOC105155762, LOC105155782,
LOC105155791, LOC105155793, LOC105155794, LOC105155795, LOC105155801, LOC105155805, LOC105155808, LOC105155814, LOC105155835, LOC105155844, LOC105155846, LOC105155866, LOC105155892, LOC105155905, LOC105155981, LOC105156004, LOC105156013, LOC105156023, LOC105156032, LOC105156067, LOC105156068, LOC105156069, LOC105156070, LOC105156093, LOC105156095,
LOC105156127, LOC105156141, LOC105156153, LOC105156172, LOC105156178, LOC105156186, LOC105156214, LOC105156228, LOC105156273, LOC105156291, LOC105156300, LOC105156302, LOC105156305, LOC105156328, LOC105156333, LOC105156335, LOC105156373, LOC105156385, LOC105156422, LOC105156482, LOC105156487, LOC105156499, LOC105156502, LOC105156558, LOC105156568,
LOC105156574, LOC105156578, LOC105156593, LOC105156609, LOC105156614, LOC105156620, LOC105156668, LOC105156693, LOC105156718, LOC105156737, LOC105156738, LOC105156748, LOC105156757, LOC105156763, LOC105156769, LOC105156780, LOC105156794, LOC105156810, LOC105156837, LOC105156868, LOC105156911, LOC105156914, LOC105156916, LOC105156939, LOC105156952,
LOC105156954, LOC105156982, LOC105156995, LOC105157002, LOC105157011, LOC105157018, LOC105157038, LOC105157045, LOC105157048, LOC105157055, LOC105157078, LOC105157087, LOC105157106, LOC105157112, LOC105157124, LOC105157153, LOC105157155, LOC105157205, LOC105157207, LOC105157210, LOC105157237, LOC105157242, LOC105157245, LOC105157268, LOC105157310,
LOC105157318, LOC105157350, LOC105157355, LOC105157356, LOC105157357, LOC105157365, LOC105157396, LOC105157404, LOC105157405, LOC105157406, LOC105157408, LOC105157412, LOC105157415, LOC105157416, LOC105157420, LOC105157422, LOC105157455, LOC105157458, LOC105157461, LOC105157526, LOC105157539, LOC105157541, LOC105157569, LOC105157578, LOC105157584,
LOC105157605, LOC105157621, LOC105157622, LOC105157668, LOC105157673, LOC105157694, LOC105157700, LOC105157727, LOC105157728, LOC105157749, LOC105157757, LOC105157776, LOC105157778, LOC105157817, LOC105157826, LOC105157831, LOC105157844, LOC105157851, LOC105157852, LOC105157857, LOC105157860, LOC105157907, LOC105157908, LOC105157910, LOC105157912,
LOC105157915, LOC105157922, LOC105157927, LOC105157928, LOC105157943, LOC105157978, LOC105157986, LOC105157997, LOC105157998, LOC105158001, LOC105158046, LOC105158047, LOC105158060, LOC105158062, LOC105158087, LOC105158092, LOC105158095, LOC105158130, LOC105158151, LOC105158196, LOC105158204, LOC105158208, LOC105158229, LOC105158230, LOC105158248,
LOC105158272, LOC105158278, LOC105158291, LOC105158292, LOC105158299, LOC105158302, LOC105158312, LOC105158314, LOC105158323, LOC105158337, LOC105158365, LOC105158371, LOC105158383, LOC105158405, LOC105158422, LOC105158433, LOC105158477, LOC105158497, LOC105158516, LOC105158542, LOC105158575, LOC105158576, LOC105158578, LOC105158580, LOC105158624,
LOC105158628, LOC105158638, LOC105158654, LOC105158683, LOC105158693, LOC105158718, LOC105158719, LOC105158721, LOC105158722, LOC105158728, LOC105158738, LOC105158757, LOC105158787, LOC105158788, LOC105158797, LOC105158814, LOC105158822, LOC105158836, LOC105158837, LOC105158838, LOC105158852, LOC105158860, LOC105158873, LOC105158903, LOC105158916,
LOC105158917, LOC105158919, LOC105158941, LOC105158951, LOC105158973, LOC105158977, LOC105158988, LOC105159023, LOC105159026, LOC105159032, LOC105159047, LOC105159061, LOC105159085, LOC105159107, LOC105159108, LOC105159133, LOC105159135, LOC105159174, LOC105159234, LOC105159244, LOC105159265, LOC105159281, LOC105159290, LOC105159296, LOC105159306,
LOC105159310, LOC105159323, LOC105159337, LOC105159350, LOC105159409, LOC105159421, LOC105159433, LOC105159457, LOC105159493, LOC105159497, LOC105159523, LOC105159589, LOC105159609, LOC105159611, LOC105159633, LOC105159636, LOC105159639, LOC105159652, LOC105159662, LOC105159680, LOC105159709, LOC105159730, LOC105159735, LOC105159737, LOC105159758,
LOC105159759, LOC105159761, LOC105159763, LOC105159778, LOC105159790, LOC105159800, LOC105159808, LOC105159810, LOC105159853, LOC105159877, LOC105159898, LOC105159901, LOC105159977, LOC105159998, LOC105160022, LOC105160028, LOC105160034, LOC105160048, LOC105160050, LOC105160059, LOC105160090, LOC105160100, LOC105160134, LOC105160152, LOC105160160,
LOC105160179, LOC105160207, LOC105160225, LOC105160239, LOC105160251, LOC105160252, LOC105160256, LOC105160269, LOC105160280, LOC105160312, LOC105160372, LOC105160403, LOC105160423, LOC105160434, LOC105160446, LOC105160462, LOC105160468, LOC105160469, LOC105160500, LOC105160508, LOC105160528, LOC105160555, LOC105160587, LOC105160588, LOC105160603,
LOC105160644, LOC105160666, LOC105160670, LOC105160689, LOC105160729, LOC105160735, LOC105160749, LOC105160756, LOC105160790, LOC105160868, LOC105160887, LOC105160907, LOC105160968, LOC105160982, LOC105161000, LOC105161049, LOC105161057, LOC105161062, LOC105161085, LOC105161087, LOC105161089, LOC105161142, LOC105161145, LOC105161147, LOC105161159,
LOC105161184, LOC105161201, LOC105161202, LOC105161211, LOC105161223, LOC105161245, LOC105161288, LOC105161304, LOC105161328, LOC105161333, LOC105161351, LOC105161373, LOC105161408, LOC105161437, LOC105161438, LOC105161440, LOC105161441, LOC105161449, LOC105161460, LOC105161475, LOC105161492, LOC105161499, LOC105161515, LOC105161533, LOC105161551,
LOC105161571, LOC105161613, LOC105161615, LOC105161623, LOC105161668, LOC105161669, LOC105161699, LOC105161704, LOC105161729, LOC105161768, LOC105161786, LOC105161799, LOC105161802, LOC105161822, LOC105161838, LOC105161896, LOC105161901, LOC105161920, LOC105161928, LOC105161936, LOC105161950, LOC105161954, LOC105161964, LOC105161998, LOC105162005,
LOC105162042, LOC105162050, LOC105162060, LOC105162067, LOC105162095, LOC105162138, LOC105162165, LOC105162169, LOC105162174, LOC105162193, LOC105162195, LOC105162215, LOC105162235, LOC105162238, LOC105162245, LOC105162250, LOC105162254, LOC105162273, LOC105162275, LOC105162286, LOC105162299, LOC105162300, LOC105162302, LOC105162306, LOC105162325,
LOC105162349, LOC105162423, LOC105162440, LOC105162455, LOC105162467, LOC105162471, LOC105162494, LOC105162495, LOC105162507, LOC105162541, LOC105162548, LOC105162562, LOC105162571, LOC105162572, LOC105162574, LOC105162599, LOC105162641, LOC105162650, LOC105162661, LOC105162662, LOC105162687, LOC105162711, LOC105162746, LOC105162753, LOC105162761,
LOC105162767, LOC105162784, LOC105162813, LOC105162846, LOC105162864, LOC105162898, LOC105162935, LOC105162937, LOC105162957, LOC105162970, LOC105162973, LOC105162988, LOC105162997, LOC105163041, LOC105163043, LOC105163060, LOC105163064, LOC105163068, LOC105163072, LOC105163118, LOC105163120, LOC105163134, LOC105163138, LOC105163161, LOC105163196,
LOC105163240, LOC105163246, LOC105163249, LOC105163252, LOC105163255, LOC105163257, LOC105163261, LOC105163291, LOC105163293, LOC105163323, LOC105163347, LOC105163350, LOC105163361, LOC105163390, LOC105163406, LOC105163416, LOC105163419, LOC105163441, LOC105163443, LOC105163445, LOC105163452, LOC105163454, LOC105163475, LOC105163480, LOC105163488,
LOC105163489, LOC105163500, LOC105163519, LOC105163539, LOC105163552, LOC105163556, LOC105163574, LOC105163575, LOC105163601, LOC105163635, LOC105163671, LOC105163675, LOC105163704, LOC105163725, LOC105163739, LOC105163743, LOC105163751, LOC105163754, LOC105163761, LOC105163775, LOC105163796, LOC105163805, LOC105163806, LOC105163810, LOC105163825,
LOC105163832, LOC105163872, LOC105163883, LOC105163904, LOC105163913, LOC105163920, LOC105163947, LOC105163950, LOC105163963, LOC105163976, LOC105163984, LOC105163986, LOC105163999, LOC105164013, LOC105164037, LOC105164046, LOC105164053, LOC105164066, LOC105164083, LOC105164101, LOC105164230, LOC105164237, LOC105164249, LOC105164333, LOC105164347,
LOC105164366, LOC105164368, LOC105164381, LOC105164383, LOC105164393, LOC105164415, LOC105164416, LOC105164430, LOC105164444, LOC105164446, LOC105164467, LOC105164471, LOC105164509, LOC105164512, LOC105164519, LOC105164521, LOC105164531, LOC105164542, LOC105164567, LOC105164586, LOC105164601, LOC105164610, LOC105164612, LOC105164687, LOC105164706,
LOC105164710, LOC105164711, LOC105164712, LOC105164726, LOC105164729, LOC105164740, LOC105164764, LOC105164805, LOC105164808, LOC105164850, LOC105164883, LOC105164906, LOC105164910, LOC105164927, LOC105164929, LOC105164960, LOC105164983, LOC105165000, LOC105165014, LOC105165022, LOC105165024, LOC105165033, LOC105165036, LOC105165069, LOC105165074,
LOC105165079, LOC105165082, LOC105165148, LOC105165158, LOC105165200, LOC105165241, LOC105165244, LOC105165250, LOC105165265, LOC105165274, LOC105165288, LOC105165290, LOC105165315, LOC105165325, LOC105165328, LOC105165333, LOC105165338, LOC105165356, LOC105165384, LOC105165403, LOC105165432, LOC105165435, LOC105165450, LOC105165460, LOC105165461,
LOC105165462, LOC105165475, LOC105165502, LOC105165547, LOC105165552, LOC105165583, LOC105165594, LOC105165599, LOC105165638, LOC105165654, LOC105165676, LOC105165681, LOC105165697, LOC105165705, LOC105165732, LOC105165736, LOC105165757, LOC105165780, LOC105165810, LOC105165812, LOC105165813, LOC105165818, LOC105165821, LOC105165834, LOC105165844,
LOC105165864, LOC105165873, LOC105165889, LOC105165909, LOC105165938, LOC105165959, LOC105165962, LOC105165969, LOC105165976, LOC105166019, LOC105166024, LOC105166027, LOC105166028, LOC105166043, LOC105166057, LOC105166061, LOC105166070, LOC105166085, LOC105166112, LOC105166135, LOC105166137, LOC105166155, LOC105166170, LOC105166192, LOC105166202,
LOC105166211, LOC105166225, LOC105166253, LOC105166255, LOC105166269, LOC105166296, LOC105166306, LOC105166334, LOC105166346, LOC105166396, LOC105166401, LOC105166407, LOC105166416, LOC105166426, LOC105166436, LOC105166443, LOC105166454, LOC105166484, LOC105166496, LOC105166522, LOC105166593, LOC105166611, LOC105166638, LOC105166643, LOC105166652,
LOC105166701, LOC105166730, LOC105166732, LOC105166736, LOC105166747, LOC105166793, LOC105166809, LOC105166878, LOC105166888, LOC105166894, LOC105166901, LOC105166908, LOC105166929, LOC105166938, LOC105167016, LOC105167021, LOC105167036, LOC105167078, LOC105167107, LOC105167129, LOC105167136, LOC105167174, LOC105167180, LOC105167181, LOC105167191,
LOC105167192, LOC105167195, LOC105167196, LOC105167197, LOC105167214, LOC105167219, LOC105167227, LOC105167230, LOC105167252, LOC105167265, LOC105167273, LOC105167282, LOC105167305, LOC105167330, LOC105167335, LOC105167362, LOC105167375, LOC105167387, LOC105167389, LOC105167414, LOC105167442, LOC105167446, LOC105167456, LOC105167499, LOC105167504,
LOC105167514, LOC105167534, LOC105167548, LOC105167579, LOC105167587, LOC105167592, LOC105167597, LOC105167610, LOC105167621, LOC105167634, LOC105167641, LOC105167642, LOC105167666, LOC105167687, LOC105167714, LOC105167746, LOC105167750, LOC105167758, LOC105167847, LOC105167849, LOC105167850, LOC105167887, LOC105167889, LOC105167901, LOC105167937,
LOC105167944, LOC105167976, LOC105167985, LOC105168012, LOC105168018, LOC105168019, LOC105168020, LOC105168024, LOC105168026, LOC105168031, LOC105168047, LOC105168051, LOC105168052, LOC105168053, LOC105168099, LOC105168156, LOC105168182, LOC105168216, LOC105168250, LOC105168276, LOC105168294, LOC105168300, LOC105168301, LOC105168321, LOC105168329,
LOC105168337, LOC105168407, LOC105168425, LOC105168433, LOC105168435, LOC105168470, LOC105168481, LOC105168493, LOC105168499, LOC105168523, LOC105168530, LOC105168537, LOC105168583, LOC105168595, LOC105168602, LOC105168605, LOC105168607, LOC105168608, LOC105168625, LOC105168627, LOC105168628, LOC105168685, LOC105168737, LOC105168739, LOC105168744,
LOC105168762, LOC105168784, LOC105168831, LOC105168833, LOC105168855, LOC105168871, LOC105168890, LOC105168911, LOC105168926, LOC105168927, LOC105168941, LOC105168947, LOC105168986, LOC105168992, LOC105168997, LOC105169002, LOC105169013, LOC105169077, LOC105169090, LOC105169103, LOC105169110, LOC105169132, LOC105169207, LOC105169230, LOC105169278,
LOC105169302, LOC105169351, LOC105169356, LOC105169385, LOC105169389, LOC105169401, LOC105169426, LOC105169442, LOC105169443, LOC105169444, LOC105169489, LOC105169537, LOC105169539, LOC105169542, LOC105169575, LOC105169578, LOC105169593, LOC105169606, LOC105169633, LOC105169640, LOC105169646, LOC105169652, LOC105169659, LOC105169664, LOC105169690,
LOC105169709, LOC105169716, LOC105169721, LOC105169723, LOC105169743, LOC105169756, LOC105169781, LOC105169839, LOC105169842, LOC105169846, LOC105169847, LOC105169849, LOC105169850, LOC105169853, LOC105169867, LOC105169874, LOC105169881, LOC105169887, LOC105169896, LOC105169898, LOC105169952, LOC105169954, LOC105169961, LOC105169984, LOC105169986,
LOC105169999, LOC105170005, LOC105170016, LOC105170064, LOC105170071, LOC105170081, LOC105170101, LOC105170128, LOC105170130, LOC105170152, LOC105170181, LOC105170196, LOC105170208, LOC105170209, LOC105170233, LOC105170241, LOC105170247, LOC105170249, LOC105170283, LOC105170287, LOC105170307, LOC105170316, LOC105170317, LOC105170320, LOC105170322,
LOC105170333, LOC105170382, LOC105170385, LOC105170402, LOC105170428, LOC105170466, LOC105170468, LOC105170481, LOC105170484, LOC105170490, LOC105170493, LOC105170497, LOC105170500, LOC105170527, LOC105170533, LOC105170536, LOC105170548, LOC105170552, LOC105170555, LOC105170562, LOC105170565, LOC105170570, LOC105170583, LOC105170631, LOC105170632,
LOC105170669, LOC105170691, LOC105170694, LOC105170715, LOC105170728, LOC105170730, LOC105170744, LOC105170808, LOC105170833, LOC105170839, LOC105170848, LOC105170860, LOC105170863, LOC105170865, LOC105170866, LOC105170881, LOC105170883, LOC105170887, LOC105170902, LOC105170909, LOC105170915, LOC105170916, LOC105170939, LOC105170970, LOC105171003,
LOC105171007, LOC105171018, LOC105171026, LOC105171043, LOC105171048, LOC105171052, LOC105171065, LOC105171073, LOC105171094, LOC105171109, LOC105171119, LOC105171122, LOC105171130, LOC105171134, LOC105171136, LOC105171144, LOC105171147, LOC105171150, LOC105171166, LOC105171170, LOC105171178, LOC105171186, LOC105171188, LOC105171243, LOC105171244,
LOC105171254, LOC105171260, LOC105171262, LOC105171264, LOC105171276, LOC105171279, LOC105171285, LOC105171297, LOC105171330, LOC105171345, LOC105171404, LOC105171469, LOC105171470, LOC105171482, LOC105171510, LOC105171525, LOC105171541, LOC105171550, LOC105171574, LOC105171598, LOC105171622, LOC105171623, LOC105171641, LOC105171652, LOC105171669,
LOC105171695, LOC105171714, LOC105171744, LOC105171750, LOC105171809, LOC105171824, LOC105171831, LOC105171842, LOC105171850, LOC105171851, LOC105171875, LOC105171897, LOC105171904, LOC105171910, LOC105171925, LOC105171932, LOC105171942, LOC105171946, LOC105171952, LOC105171959, LOC105171986, LOC105171987, LOC105171988, LOC105171989, LOC105171990,
LOC105171991, LOC105172020, LOC105172029, LOC105172096, LOC105172107, LOC105172155, LOC105172157, LOC105172175, LOC105172191, LOC105172207, LOC105172217, LOC105172219, LOC105172226, LOC105172279, LOC105172291, LOC105172299, LOC105172301, LOC105172303, LOC105172308, LOC105172313, LOC105172334, LOC105172337, LOC105172338, LOC105172370, LOC105172391,
LOC105172406, LOC105172423, LOC105172441, LOC105172448, LOC105172458, LOC105172486, LOC105172489, LOC105172491, LOC105172502, LOC105172505, LOC105172509, LOC105172511, LOC105172522, LOC105172541, LOC105172544, LOC105172579, LOC105172590, LOC105172591, LOC105172592, LOC105172597, LOC105172635, LOC105172637, LOC105172645, LOC105172667, LOC105172670,
LOC105172676, LOC105172688, LOC105172694, LOC105172701, LOC105172704, LOC105172707, LOC105172715, LOC105172716, LOC105172717, LOC105172720, LOC105172738, LOC105172751, LOC105172800, LOC105172827, LOC105172831, LOC105172833, LOC105172840, LOC105172841, LOC105172866, LOC105172890, LOC105172896, LOC105172929, LOC105172954, LOC105172955, LOC105172974,
LOC105172977, LOC105172985, LOC105173034, LOC105173078, LOC105173086, LOC105173091, LOC105173106, LOC105173119, LOC105173120, LOC105173131, LOC105173144, LOC105173160, LOC105173193, LOC105173197, LOC105173198, LOC105173217, LOC105173225, LOC105173241, LOC105173242, LOC105173250, LOC105173288, LOC105173292, LOC105173296, LOC105173323, LOC105173326,
LOC105173379, LOC105173395, LOC105173403, LOC105173416, LOC105173440, LOC105173472, LOC105173491, LOC105173537, LOC105173560, LOC105173563, LOC105173628, LOC105173688, LOC105173709, LOC105173730, LOC105173778, LOC105173799, LOC105173801, LOC105173805, LOC105173817, LOC105173820, LOC105173899, LOC105173906, LOC105173929, LOC105174010, LOC105174022,
LOC105174046, LOC105174062, LOC105174063, LOC105174064, LOC105174089, LOC105174099, LOC105174120, LOC105174127, LOC105174151, LOC105174157, LOC105174209, LOC105174283, LOC105174288, LOC105174313, LOC105174337, LOC105174351, LOC105174363, LOC105174395, LOC105174400, LOC105174418, LOC105174424, LOC105174430, LOC105174431, LOC105174438, LOC105174456,
LOC105174475, LOC105174481, LOC105174486, LOC105174491, LOC105174492, LOC105174529, LOC105174538, LOC105174571, LOC105174588, LOC105174596, LOC105174606, LOC105174617, LOC105174664, LOC105174681, LOC105174746, LOC105174750, LOC105174752, LOC105174763, LOC105174792, LOC105174808, LOC105174822, LOC105174856, LOC105174865, LOC105174869, LOC105174870,
LOC105174886, LOC105174904, LOC105174905, LOC105174913, LOC105174917, LOC105174962, LOC105174963, LOC105174965, LOC105174982, LOC105175028, LOC105175066, LOC105175095, LOC105175151, LOC105175154, LOC105175156, LOC105175177, LOC105175184, LOC105175190, LOC105175191, LOC105175272, LOC105175279, LOC105175288, LOC105175292, LOC105175311, LOC105175316,
LOC105175328, LOC105175329, LOC105175332, LOC105175357, LOC105175361, LOC105175379, LOC105175397, LOC105175400, LOC105175401, LOC105175402, LOC105175409, LOC105175411, LOC105175418, LOC105175453, LOC105175456, LOC105175457, LOC105175458, LOC105175461, LOC105175474, LOC105175475, LOC105175482, LOC105175495, LOC105175499, LOC105175510, LOC105175513,
LOC105175522, LOC105175553, LOC105175557, LOC105175561, LOC105175581, LOC105175584, LOC105175601, LOC105175624, LOC105175637, LOC105175638, LOC105175674, LOC105175690, LOC105175706, LOC105175721, LOC105175740, LOC105175746, LOC105175748, LOC105175759, LOC105175761, LOC105175767, LOC105175774, LOC105175816, LOC105175854, LOC105175864, LOC105175894,
LOC105175898, LOC105175899, LOC105175921, LOC105175961, LOC105175968, LOC105175977, LOC105176004, LOC105176100, LOC105176101, LOC105176103, LOC105176150, LOC105176200, LOC105176215, LOC105176248, LOC105176272, LOC105176317, LOC105176337, LOC105176339, LOC105176357, LOC105176363, LOC105176371, LOC105176390, LOC105176400, LOC105176493, LOC105176507,
LOC105176514, LOC105176516, LOC105176518, LOC105176528, LOC105176529, LOC105176565, LOC105176598, LOC105176599, LOC105176611, LOC105176613, LOC105176614, LOC105176677, LOC105176686, LOC105176687, LOC105176692, LOC105176710, LOC105176723, LOC105176740, LOC105176742, LOC105176762, LOC105176796, LOC105176811, LOC105176812, LOC105176814, LOC105176827,
LOC105176873, LOC105176879, LOC105176902, LOC105176926, LOC105176935, LOC105176955, LOC105176960, LOC105176961, LOC105176992, LOC105177008, LOC105177010, LOC105177014, LOC105177034, LOC105177055, LOC105177057, LOC105177071, LOC105177075, LOC105177080, LOC105177083, LOC105177095, LOC105177111, LOC105177133, LOC105177134, LOC105177146, LOC105177154,
LOC105177159, LOC105177161, LOC105177164, LOC105177201, LOC105177202, LOC105177205, LOC105177208, LOC105177213, LOC105177243, LOC105177259, LOC105177260, LOC105177270, LOC105177282, LOC105177283, LOC105177305, LOC105177309, LOC105177358, LOC105177360, LOC105177374, LOC105177387, LOC105177395, LOC105177397, LOC105177399, LOC105177411, LOC105177435,
LOC105177441, LOC105177447, LOC105177470, LOC105177486, LOC105177489, LOC105177498, LOC105177505, LOC105177514, LOC105177515, LOC105177520, LOC105177538, LOC105177543, LOC105177571, LOC105177590, LOC105177603, LOC105177609, LOC105177617, LOC105177636, LOC105177643, LOC105177644, LOC105177649, LOC105177652, LOC105177719, LOC105177744, LOC105177785,
LOC105177809, LOC105177819, LOC105177830, LOC105177841, LOC105177879, LOC105177885, LOC105177897, LOC105177936, LOC105177953, LOC105177966, LOC105177974, LOC105177978, LOC105178027, LOC105178031, LOC105178032, LOC105178053, LOC105178055, LOC105178058, LOC105178061, LOC105178063, LOC105178088, LOC105178108, LOC105178154, LOC105178164, LOC105178166,
LOC105178220, LOC105178221, LOC105178235, LOC105178237, LOC105178277, LOC105178292, LOC105178297, LOC105178315, LOC105178329, LOC105178332, LOC105178342, LOC105178357, LOC105178361, LOC105178368, LOC105178383, LOC105178387, LOC105178401, LOC105178412, LOC105178428, LOC105178433, LOC105178435, LOC105178455, LOC105178491, LOC105178494, LOC105178513,
LOC105178525, LOC105178562, LOC105178583, LOC105178605, LOC105178618, LOC105178619, LOC105178622, LOC105178624, LOC105178652, LOC105178670, LOC105178709, LOC105178717, LOC105178722, LOC105178768, LOC105178777, LOC105178840, LOC105178844, LOC105178845, LOC105178870, LOC105178902, LOC105178934, LOC105178935, LOC105178946, LOC105178999, LOC105179031,
LOC105179078, LOC105179081, LOC105179083, LOC105179100, LOC105179101, LOC105179112, LOC105179119, LOC105179131, LOC105179145, LOC105179155, LOC105179201, LOC105179203, LOC105179214, LOC105179227, LOC105179248, LOC105179271, LOC105179288, LOC105179344, LOC105179349, LOC105179361, LOC105179391, LOC105179397, LOC105179399, LOC105179413, LOC105179421,
LOC105179451, LOC105179471, LOC105179492, LOC105179502, LOC105179529, LOC105179533, LOC105179544, LOC105179553, LOC105179556, LOC105179570, LOC105179578, LOC105179597, LOC105179619, LOC105179637, LOC105179640, LOC105179660, LOC105179675, LOC105179703, LOC105179751, LOC105179798, LOC105179849, LOC105179854, LOC105179857, LOC105179888, LOC105179895,
LOC105179904, LOC105179909, LOC105179911, LOC105179918, LOC105179920, LOC105179937, LOC105179944, LOC105179949, LOC105179983, LOC105180013, LOC105180033, LOC105180100, LOC105180123, LOC105180126, LOC105180150, LOC105180166, LOC105180194, LOC105180217, LOC105180221, LOC105180243, LOC105180251, LOC105180260, LOC105180284, LOC105180297, LOC105180303,
LOC105180306, TRNAA-AGC, TRNAA-CGC, TRNAE-UUC, TRNAG-GCC, TRNAP-CGG, TRNAR-UCU, TRNAY-GUA

Product: ethylene-responsive transcription factor ABR1
